# Butanoate metabolism - Peteryoungia desertarenae
KEGG pathway pdes00650
Organism: Peteryoungia desertarenae (Prokaryotes > Bacteria > Alphaproteobacteria > Peteryoungia)
Projected from a reference pathway through KEGG orthologs, so not all of it need apply to this organism.
Class: Metabolism > Carbohydrate metabolism

GABA (gamma-Aminobutyrate) shunt (module M00027, partly present):
1. L-Glutamate => 4-Aminobutanoate. Reaction R00261. No gene is listed for this step.
2. 4-Aminobutanoate <=> Succinate semialdehyde. 4-Aminobutanoate + 2-Oxoglutarate <=> Succinate semialdehyde + L-Glutamate (R01648, EC 2.6.1.19). Catalysed by 4-aminobutyrate aminotransferase: FE840_001100.
3. Succinate semialdehyde => Succinate. Succinate semialdehyde + NAD+ + H2O <=> Succinate + NADH + H+ (R00713, EC 1.2.1.16). Catalysed by succinate-semialdehyde dehydrogenase / glutarate-semialdehyde dehydrogenase: FE840_001095. Alternatively: Succinate semialdehyde + NADP+ + H2O <=> Succinate + NADPH + H+ (R00714, EC 1.2.1.16, 1.2.1.79). Catalysed by succinate-semialdehyde dehydrogenase / glutarate-semialdehyde dehydrogenase: FE840_001095.

Ketone body biosynthesis, acetyl-CoA => acetoacetate/3-hydroxybutyrate/acetone (module M00088, partly present):
1. Acetyl-CoA <=> Acetoacetyl-CoA. 2 Acetyl-CoA <=> CoA + Acetoacetyl-CoA (R00238, EC 2.3.1.9). Catalysed by acetyl-CoA C-acetyltransferase: FE840_003575, FE840_006980, FE840_020215, FE840_020315.
2. Acetoacetyl-CoA + Acetyl-CoA => (S)-3-Hydroxy-3-methylglutaryl-CoA. Reaction R01978. No gene is listed for this step.
3. (S)-3-Hydroxy-3-methylglutaryl-CoA => Acetoacetate + Acetyl-CoA. (S)-3-Hydroxy-3-methylglutaryl-CoA <=> Acetyl-CoA + Acetoacetate (R01360, EC 4.1.3.4). Catalysed by hydroxymethylglutaryl-CoA lyase: FE840_020185.
4. Acetoacetate <=> (R)-3-Hydroxybutanoate. (R)-3-Hydroxybutanoate + NAD+ <=> Acetoacetate + NADH + H+ (R01361, EC 1.1.1.30). Catalysed by 3-hydroxybutyrate dehydrogenase: FE840_001185.
5. From the product of step 3: Acetoacetate => Acetone. Reaction R01366. No gene is listed for this step.

Further reactions:
- Acetoacetate <=> Acetoacetyl-CoA. Succinyl-CoA + Acetoacetate <=> Succinate + Acetoacetyl-CoA (R00410, EC 2.8.3.5). Catalysed by 3-oxoacid CoA-transferase subunit A: FE840_017565; 3-oxoacid CoA-transferase subunit B: FE840_017570.
- Succinate <=> Fumarate. Quinone + Succinate <=> Hydroquinone + Fumarate (R02164, EC 1.3.5.1). Catalysed by succinate dehydrogenase flavoprotein subunit: FE840_003355; succinate dehydrogenase iron-sulfur subunit: FE840_003350; succinate dehydrogenase cytochrome b subunit: sdhC (FE840_003365); succinate dehydrogenase membrane anchor subunit: sdhD (FE840_003360), sdhD (FE840_020265).
- (R)-Malate <=> Pyruvate. (R)-Malate + NAD+ <=> Pyruvate + CO2 + NADH + H+ (R00215, EC 1.1.1.83). Catalysed by tartrate dehydrogenase/decarboxylase / D-malate dehydrogenase: FE840_020170.
- Pyruvate => (S)-2-Acetolactate. (S)-2-Acetolactate + CO2 <=> 2 Pyruvate (R00226, EC 2.2.1.6). Catalysed by acetolactate synthase I/II/III large subunit: FE840_015265, FE840_015715, FE840_019065; acetolactate synthase I/III small subunit: ilvN (FE840_015260).
- (R)-Acetoin <=> (R,R)-Butane-2,3-diol. (R,R)-Butane-2,3-diol + NAD+ <=> (R)-Acetoin + NADH + H+ (R02946, EC 1.1.1.4). Catalysed by meso-butanediol dehydrogenase / (S,S)-butanediol dehydrogenase / diacetyl reductase: FE840_007785.
- Diacetyl => (R)-Acetoin. (R)-Acetoin + NAD+ <=> Diacetyl + NADH + H+ (R02855, EC 1.1.1.303). Catalysed by meso-butanediol dehydrogenase / (S,S)-butanediol dehydrogenase / diacetyl reductase: FE840_007785.
- Diacetyl => (S)-Acetoin. Diacetyl + NADH + H+ <=> (S)-Acetoin + NAD+ (R09078, EC 1.1.1.304). Catalysed by meso-butanediol dehydrogenase / (S,S)-butanediol dehydrogenase / diacetyl reductase: FE840_007785.
- (S)-Acetoin <=> (S,S)-Butane-2,3-diol. (S,S)-Butane-2,3-diol + NAD+ <=> (S)-Acetoin + NADH + H+ (R03707, EC 1.1.1.76). Catalysed by meso-butanediol dehydrogenase / (S,S)-butanediol dehydrogenase / diacetyl reductase: FE840_007785.
- Butanoyl-CoA => Crotonoyl-CoA. Butanoyl-CoA + FAD <=> FADH2 + Crotonoyl-CoA (R01175, EC 1.3.8.1). Catalysed by butyryl-CoA dehydrogenase: FE840_020310.
- Crotonoyl-CoA <=> (S)-3-Hydroxybutanoyl-CoA. (S)-3-Hydroxybutanoyl-CoA <=> Crotonoyl-CoA + H2O (R03026, EC 4.2.1.150, 4.2.1.17). Catalysed by enoyl-CoA hydratase: FE840_006275; short-chain-enoyl-CoA hydratase: FE840_019800; 3-hydroxyacyl-CoA dehydrogenase / enoyl-CoA hydratase / 3-hydroxybutyryl-CoA epimerase: FE840_006985.
- (S)-3-Hydroxybutanoyl-CoA <=> Acetoacetyl-CoA. (S)-3-Hydroxybutanoyl-CoA + NAD+ <=> Acetoacetyl-CoA + NADH + H+ (R01975, EC 1.1.1.35). Catalysed by 3-hydroxyacyl-CoA dehydrogenase / enoyl-CoA hydratase / 3-hydroxybutyryl-CoA epimerase: FE840_006985.
- (S)-3-Hydroxybutanoyl-CoA <=> Acetoacetyl-CoA. (S)-3-Hydroxybutanoyl-CoA + NADP+ <=> Acetoacetyl-CoA + NADPH + H+ (R01976, EC 1.1.1.157). Catalysed by 3-hydroxybutyryl-CoA dehydrogenase: FE840_002830.
- (S)-3-Hydroxybutanoyl-CoA <=> (R)-3-Hydroxybutanoyl-CoA (R03276, EC 5.1.2.3). Catalysed by 3-hydroxyacyl-CoA dehydrogenase / enoyl-CoA hydratase / 3-hydroxybutyryl-CoA epimerase: FE840_006985.
- (R)-3-Hydroxybutanoyl-CoA <=> Acetoacetyl-CoA. (R)-3-Hydroxybutanoyl-CoA + NADP+ <=> Acetoacetyl-CoA + NADPH + H+ (R01977, EC 1.1.1.36). Catalysed by acetoacetyl-CoA reductase: FE840_003570.
- (R)-3-Hydroxybutanoyl-CoA <=> Poly-beta-hydroxybutyrate. n (R)-3-Hydroxybutanoyl-CoA <=> Poly-beta-hydroxybutyrate + n CoA (R04254, EC 2.3.1.304). Catalysed by poly[(R)-3-hydroxyalkanoate] polymerase subunit PhaC: phaC (FE840_012635).
- Poly-beta-hydroxybutyrate <=> (R)-3-((R)-3-Hydroxybutanoyloxy)butanoate. Poly-beta-hydroxybutyrate + H2O <=> Poly[(R)-3-hydroxybutanoate]x + (R)-3-((R)-3-Hydroxybutanoyloxy)butanoate (R05118, EC 3.1.1.75). Catalysed by poly(3-hydroxybutyrate) depolymerase: FE840_004525.
- meso-2,3-Butanediol <=> (R)-Acetoin. meso-2,3-Butanediol + NAD+ <=> (R)-Acetoin + NADH + H+ (R10505, EC 1.1.1.-). Catalysed by meso-butanediol dehydrogenase / (S,S)-butanediol dehydrogenase / diacetyl reductase: FE840_007785.

Compounds on the reference map, across all species:
Pyruvate; Acetyl-CoA; L-Glutamate; 2-Oxoglutarate; Succinate; Succinyl-CoA; Fumarate; Methanol; Butanoyl-CoA; Acetoacetate; Acetone; Succinate semialdehyde; Butanoic acid; Acetoacetyl-CoA; 4-Aminobutanoate; (S)-3-Hydroxy-3-methylglutaryl-CoA; (R)-Malate; Diacetyl; (R)-Acetoin; Crotonoyl-CoA; 4-Hydroxybutanoic acid; (R)-3-Hydroxybutanoate; (S)-3-Hydroxybutanoyl-CoA; Maleic acid; Butanal; (S)-Acetoin; Propan-2-ol; Vinylacetyl-CoA; Glutaconyl-1-CoA; Butanoylphosphate; 2-Hydroxyglutarate; (R,R)-Butane-2,3-diol; (S,S)-Butane-2,3-diol; 2-Hydroxyglutaryl-CoA; (R)-3-Hydroxybutanoyl-CoA; (R)-3-((R)-3-Hydroxybutanoyloxy)butanoate; (S)-2-Acetolactate; 1-Butanol; Poly-beta-hydroxybutyrate; 3-Butynoate; 3-Butyn-1-al; 3-Butyn-1-ol; 4-Hydroxybutyryl-CoA; Methyl acetate; meso-2,3-Butanediol; Propane; Butane

Related pathways:
- Glycolysis / Gluconeogenesis; Citrate cycle (TCA cycle); Alanine, aspartate and glutamate metabolism; Arginine and proline metabolism; Pyruvate metabolism; Vitamin B6 metabolism
